MapMan bin: Vesicle trafficking > post-Golgi trafficking > vacuolar protein sorting > regulatory factor (COV1)
Species: Cucumis sativus L.
Database: MapMan bin assignment (PLAZA 5.0)
Identifier: 22.3.3.3
Parent bin: Vesicle trafficking > post-Golgi trafficking > vacuolar protein sorting

Genes assigned to this bin (5):
- CsaV3_3G045040
- CsaV3_6G042070
- CsaV3_6G002780
- CsaV3_2G002220
- CsaV3_1G024410
